Organism: Brenneria corticis. Proteins placed by automatic annotation (unreviewed entries).

Member: phosphate propanoyltransferase (EC 2.3.1.222). Genes: DDT56_02510 (A0A2U1UAY2)
  propanoyl-CoA + phosphate = propanoyl phosphate + CoA [RHEA:28046]

Pathway: 1,2-propanediol degradation (polyol metabolism) in Brenneria corticis.
